A KEGG organism pathway
Organism: Arcobacter porcinus (Prokaryotes > Bacteria > Campylobacterota > Arcobacter)
Derived from the reference map by orthology, which does not show that the pathway is active here.

Genes:
APORC_0346: collagenase-like peptidase, U32 family [K08303; EC 3.4.-.-]

This pathway is Epithelial cell signaling in Helicobacter pylori infection - Arcobacter porcinus.
KEGG pathway apoc05120
Class: Human Diseases > Infectious disease: bacterial
